# Glycerolipid metabolism - Lactiplantibacillus pentosus
KEGG pathway lpg00561
Organism: Lactiplantibacillus pentosus (Prokaryotes > Bacteria > Bacilli > Lactiplantibacillus)
Projected from a reference pathway through KEGG orthologs, so not all of it need apply to this organism.
Class: Metabolism > Lipid metabolism

## Reactions
1-Acyl-sn-glycerol 3-phosphate => Phosphatidate. Phosphatidate + CoA <=> 1-Acyl-sn-glycerol 3-phosphate + Acyl-CoA (R02241, EC 2.3.1.51). Catalysed by 1-acyl-sn-glycerol-3-phosphate acyltransferase: BB562_07425.
Glycerol => sn-Glycerol 3-phosphate. ATP + Glycerol <=> ADP + sn-Glycerol 3-phosphate (R00847, EC 2.7.1.30). Catalysed by glycerol kinase: BB562_01705, BB562_12905.
Acyl phosphate + sn-Glycerol 3-phosphate => 1-Acyl-sn-glycerol 3-phosphate. Acyl phosphate + sn-Glycerol 3-phosphate <=> 1-Acyl-sn-glycerol 3-phosphate + Orthophosphate (R12241, EC 2.3.1.275). Catalysed by acyl phosphate:glycerol-3-phosphate acyltransferase: BB562_08290.
1,2-Diacyl-sn-glycerol => Phosphatidate. ATP + 1,2-Diacyl-sn-glycerol <=> ADP + Phosphatidate (R02240, EC 2.7.1.107). Catalysed by diacylglycerol kinase (ATP): BB562_11620.
Diglucosyldiacylglycerol => Glycerophosphoglycoglycerolipid. Phosphatidylglycerol + Diglucosyldiacylglycerol <=> 1,2-Diacyl-sn-glycerol + Glycerophosphoglycoglycerolipid (R05081, EC 2.7.8.20). Catalysed by lipoteichoic acid synthase: BB562_04720, BB562_11065.
Digalactosyl-diacylglycerol => 1,2-Diacyl-3-beta-D-galactosyl-sn-glycerol. Digalactosyl-diacylglycerol + H2O <=> 1,2-Diacyl-3-beta-D-galactosyl-sn-glycerol + D-Galactose (R04470, EC 3.2.1.22). Catalysed by alpha-galactosidase: BB562_15815.
1,2-Diacyl-sn-glycerol => 1,2-Diacyl-3-alpha-D-glucosyl-sn-glycerol. UDP-glucose + 1,2-Diacyl-sn-glycerol <=> UDP + 1,2-Diacyl-3-alpha-D-glucosyl-sn-glycerol (R10850, EC 2.4.1.337). Catalysed by 1,2-diacylglycerol 3-alpha-glucosyltransferase: BB562_11095.
alpha-Kojibiosyldiacylglycerol => Glycerophosphoglycoglycerolipid. Phosphatidylglycerol + alpha-Kojibiosyldiacylglycerol <=> 1,2-Diacyl-sn-glycerol + Glycerophosphoglycoglycerolipid (R10849, EC 2.7.8.20). Catalysed by lipoteichoic acid synthase: BB562_04720, BB562_11065.
Glycerol <=> Glycerone. Glycerol + NAD+ <=> Glycerone + NADH + H+ (R01034, EC 1.1.1.6). Catalysed by glycerol dehydrogenase: BB562_00605.
Glycerone => Glycerone phosphate. Phosphoenolpyruvate + Glycerone <=> Pyruvate + Glycerone phosphate (R01012, EC 2.7.1.121). Catalysed by phosphoenolpyruvate---glycerone phosphotransferase subunit DhaK: BB562_00730; phosphoenolpyruvate---glycerone phosphotransferase subunit DhaL: BB562_00735; phosphoenolpyruvate---glycerone phosphotransferase subunit DhaM: BB562_00740.
D-Glycerate => 2-Phospho-D-glycerate. D-Glycerate + ATP <=> 2-Phospho-D-glycerate + ADP (R08572, EC 2.7.1.165). Catalysed by glycerate 2-kinase: BB562_14910.
3-Hydroxypropanal => Propane-1,3-diol. Propane-1,3-diol + NAD+ <=> 3-Hydroxypropanal + NADH + H+ (R03119, EC 1.1.1.202). Catalysed by 1,3-propanediol dehydrogenase: BB562_02660.
Acyl-[acyl-carrier protein] => Acyl phosphate. Acyl-[acyl-carrier protein] + Orthophosphate <=> Acyl phosphate + Acyl-carrier protein (R12240, EC 2.3.1.274). Catalysed by phosphate acyltransferase: BB562_09290.
